# Quorum sensing - Aeromonas simiae
KEGG pathway asim02024
Organism: Aeromonas simiae (Prokaryotes > Bacteria > other Gammaproteobacteria > Aeromonas)
Projected from a reference pathway through KEGG orthologs, so not all of it need apply to this organism.
Class: Cellular Processes > Cellular community - prokaryotes

## Interactions and regulation (reference wiring, genes placed by orthology)
  Key: -> activation, -| inhibition, => induced expression, =| repressed expression, --- binding, -+- dissociation, ..> indirect effect, -/- lost interaction, ... state change.
  FE240_12140 [qseC] -> FE240_12135 [qseB]; FE240_17610 [kdpE]; FE240_02185 [glrR] (phosphorylation)
  FE240_12135 [qseB] => FE240_17925 [flhC]
  FE240_02175 [glrK] -> FE240_02185 [glrR] (phosphorylation)
  luxS is linked to R-THMF (relation type not given)
  crp => zur

## Genes
  luxS (FE240_02240): S-ribosylhomocysteine lyase [K07173; EC 4.4.1.21]
  hfq (FE240_01375): RNA chaperone Hfq [K03666]
  hfq (FE240_01790): RNA chaperone Hfq [K03666]
  FE240_04680: TetR/AcrR family transcriptional regulator [K10913]
  FE240_04435: anthranilate synthase component 1 [K01657; EC 4.1.3.27]
  FE240_04430: aminodeoxychorismate/anthranilate synthase component II [K01658; EC 4.1.3.27]
  FE240_05825: 3-deoxy-7-phosphoheptulonate synthase [K01626; EC 2.5.1.54]
  FE240_07480: 3-deoxy-7-phosphoheptulonate synthase [K01626; EC 2.5.1.54]
  aroG (FE240_09140): 3-deoxy-7-phosphoheptulonate synthase AroG [K01626; EC 2.5.1.54]
  FE240_00810: PhzF family phenazine biosynthesis protein [K06998; EC 5.3.3.17]
  FE240_12140: HAMP domain-containing protein [K07645; EC 2.7.13.3]
  FE240_12135: response regulator [K07666]
  FE240_02175: HAMP domain-containing protein [K07711; EC 2.7.13.3]
  FE240_02185: response regulator [K07715]
  FE240_17925: regulator [K02402]
  FE240_17610: response regulator [K07667]
  FE240_02700: aminotransferase class V-fold PLP-dependent enzyme [K01580; EC 4.1.1.15]
  trbJ (FE240_09065): P-type conjugative transfer protein TrbJ [K20266]
  trbL (FE240_09055): P-type conjugative transfer protein TrbL [K07344]
  FE240_09555: extracellular solute-binding protein [K02055]
  FE240_09540: ABC transporter permease subunit [K02053]
  FE240_09545: ABC transporter permease subunit [K02054]
  FE240_09535: ABC transporter ATP-binding protein [K02052]
  FE240_17410: branched-chain amino acid ABC transporter substrate-binding protein [K01999]
  livH (FE240_17415): high-affinity branched-chain amino acid ABC transporter permease LivH [K01997]
  FE240_17420: high-affinity branched-chain amino acid ABC transporter permease LivM [K01998]
  FE240_17425: ABC transporter ATP-binding protein [K01995]
  FE240_17430: ATP-binding cassette domain-containing protein [K01996]
  FE240_01955: long-chain fatty acid--CoA ligase [K01897; EC 6.2.1.3]
  FE240_09235: AMP-dependent synthetase [K01897; EC 6.2.1.3]
  fadD (FE240_10460): long-chain-fatty-acid--CoA ligase FadD [K01897; EC 6.2.1.3]
  crp (FE240_13225): cAMP-activated global transcriptional regulator CRP [K10914]
  zur (FE240_02575): zinc uptake transcriptional repressor Zur [K09823]
  FE240_04395: hypothetical protein [K01218; EC 3.2.1.78]
  ribA (FE240_10620): GTP cyclohydrolase II [K01497; EC 3.5.4.25]
  ribD (FE240_04185): bifunctional diaminohydroxyphosphoribosylaminopyrimidine deaminase/5-amino-6-(5-phosphoribosylamino)uracil reductase RibD [K11752; EC 3.5.4.26, 1.1.1.193]
  FE240_05605: peptide ABC transporter substrate-binding protein [K15580]
  FE240_07520: peptide ABC transporter substrate-binding protein [K15580]
  FE240_11385: oligopeptide ABC transporter substrate-binding protein OppA [K15580]
  FE240_13260: peptide ABC transporter substrate-binding protein [K15580]
  oppB (FE240_11380): oligopeptide ABC transporter permease OppB [K15581]
  oppC (FE240_11375): oligopeptide ABC transporter permease OppC [K15582]
  FE240_11370: ABC transporter ATP-binding protein [K15583]
  FE240_11365: ABC transporter ATP-binding protein [K10823]
  FE240_04225: ABC transporter substrate-binding protein [K02035]
  FE240_11290: ABC transporter substrate-binding protein [K02035]
  FE240_15155: ABC transporter substrate-binding protein [K02035]
  FE240_04230: ABC transporter permease [K02033]
  FE240_11295: ABC transporter permease [K02033]
  FE240_15150: ABC transporter permease [K02033]
  FE240_04235: ABC transporter permease [K02034]
  FE240_11300: ABC transporter permease [K02034]
  FE240_15145: ABC transporter permease [K02034]
  FE240_04220: ABC transporter ATP-binding protein [K02031]
  FE240_11305: ABC transporter ATP-binding protein [K02031]
  FE240_13030: ABC transporter ATP-binding protein [K02031]
  FE240_15140: ATP-binding cassette domain-containing protein [K02031]
  FE240_13025: dipeptide ABC transporter ATP-binding protein [K02032]
  FE240_15135: ATP-binding cassette domain-containing protein [K02032]
  yidC (FE240_17685): membrane protein insertase YidC [K03217]
  secE (FE240_18595): preprotein translocase subunit SecE [K03073]
  secG (FE240_02895): preprotein translocase subunit SecG [K03075]
  secY (FE240_17085): preprotein translocase subunit SecY [K03076]
  yajC (FE240_12540): preprotein translocase subunit YajC [K03210]
  secA (FE240_14185): preprotein translocase subunit SecA [K03070; EC 7.4.2.8]
  ftsY (FE240_16960): signal recognition particle-docking protein FtsY [K03110]
  secB (FE240_00615): protein-export chaperone SecB [K03071]
  FE240_16050: signal recognition particle protein [K03106; EC 3.6.5.4]
